Organism: Rattus norvegicus
Source: TargetScanHuman 8.0
Method: default predictions from seed matches in 3' UTRs; a lower score predicts stronger repression; sites lie in this species' sequence aligned to the human 3' UTR, and genes are matched by the human symbol

Cumulative weighted context++ score -0.4 or lower (15):
- Zfp711 (zinc finger protein 711)
- Zbtb21 (zinc finger and BTB domain containing 21)
- Tmsb4x (thymosin beta 4, X-linked)
- Ubl3 (ubiquitin-like 3)
- Fem1c (fem-1 homolog C)
- Gpm6a (glycoprotein m6a)
- Qki (QKI, KH domain containing RNA binding)
- Usp27x (ubiquitin specific peptidase 27, X-linked)
- Esco1 (establishment of sister chromatid cohesion N-acetyltransferase 1)
- Ywhag (tyrosine 3-monooxygenase/tryptophan 5-monooxygenase activation protein, gamma)
- Dnaja1 (DnaJ heat shock protein family (Hsp40) member A1)
- Anln (anillin, actin binding protein)
- Vsnl1 (visinin-like 1)
- C5orf24
- Edil3 (EGF like and discoidin domains 3)

Score from -0.4 to -0.2 (88):
Dach1, Tmtc4, Luc7l3, Brd10, Fyttd1, Rest, PALM2-AKAP2, Eif4a2, Pax3, Rab37, Rap2c, Cul5, Picalm, Shisa9, Camk2a, Maf, Ythdc1, Adss2, Kctd5, Nt5c1b, Nr4a2, Sirt1, Gdi2, Wnt3, Rlim,
Tet2, Hnrnpa3, Senp7, Polr2m, Hspa9, Cdyl2, Klhl29, Appbp2, Adgrb3, Clcf1, Ccnt2, Dmrt2, Gmps, Rbfox1, Tcf24, Ppm1f, Kras, Slc6a1, Wapl, Hnrnpa2b1, Tomm20, Slc38a2, Vat1l, C16orf52, Dyrk1a,
Dnajc5, Abhd17b, Otud1, Fbn2, Hoxc11, Ppp1r8, NT5C1B-RDH14, Sel1l, Pcmt1, Slitrk3, Spopl, Iars1, Stt3a, Sema3a, Myo1d, C5orf15, Acer3, Homer1, C10orf107, Gmfb, Fgfr2, Sumo2, Rtf1, Yaf2, Kctd9,
Chn2, Cers6, Tm9sf3, Pten, Chst11, Fbxo11, Ppm1e, Ywhaz, Gdpd1, Runx2, Neurod1, Usp15, Dkk1

Score weaker than -0.2, or not scored (197):
Abl2, AC068987.1, Acp1, Actg1, Acvr2a, Adcyap1, Ago2, Ankrd13c, Ap3m1, Arhgap32, Arid1a, Arid2, Asf1a, Atad2b, Atp1b1, ATP5J2-PTCD1, Atp6v1a, Azin1, Bcl9l, Bend6, C18orf25, C2orf71, C4orf46, Cadps2, Castor2,
Cdc73, Cds2, Chsy1, Clu, Cmc1, Cnnm2, Cnot4, Coro1c, Crls1, Csmd2, CTC-432M15.3, Ctdspl2, Dab1, Dek, Dgkh, Dlgap2, Dmxl1, Dock4, Dst, Dync1li2, Eif3j, Eif4e3, Eif5b, Elavl2, Eloc,
Epha7, Esrrg, Etv1, Etv6, Faf2, Fam149b1, Fn1, Fndc3b, Foxg1, Foxo4, Frem2, Frmd5, G3bp1, G3bp2, G6pc1, Galntl6, Gatad2b, Gba1, Grik2, Hars1, Hipk3, Hivep3, Hnrnpa1, Hnrnpul1, Iffo2,
Il6st, Jmjd1c, Kcna3, Kcnh5, Kctd16, KIAA0087, Kif2a, Klf12, Kmt2d, Kmt5b, Kpna4, Lcor, Lhx1, Lmo7, Lrrc57, Lrrtm3, Lyrm9, Macf1, Mapk1, Mctp1, Med13, Meis1, Mgat4a, Micos10, Mid2,
Mier3, Mrs2, Msh6, Mtf2, Myef2, Ncoa7, Ndn, Nipbl, Nlgn1, Nova1, Npas3, Nufip2, Onecut2, Palm2akap2, Pard3b, Pcdh17, Pcdh8, Pds5b, Peak1, Phf1, Pikfyve, Pknox1, Pkp4, Plekhm1, Plxna4,
Pmpcb, Polg, Pou3f3, Ppargc1a, Ppm1d, Ppp1cb, Prox1, Prpf38b, Psip1, Psmf1, Ptcd1, Purb, Qser1, Rab21, Rabl3, Rad23b, Ralgps1, Ranbp2, Rap1b, Rapgef6, Rasd1, Rbm38, Rbm39, Rims2, Rock1,
RP5-850E9.3, Scaf8, Scn2a, Senp6, Septin6, Sh3pxd2a, Shmt1, Sik2, Sinhcaf, Slc35c2, Slc39a10, Snx27, Sox11, Srgap1, Srsf10, Stau2, Strbp, Stx1a, Sugt1, Supt3h, Suz12, Tab1, Tacc1, Tacc2, Taf1d,
Tbc1d15, Tbx20, Tcf7l2, Thra, Tlk2, Tmed9, Tmem135, Uhmk1, Usp38, Wdfy4, Wwc3, Ywhah, Zbtb20, Zc3h15, Zc3h4, Zdhhc3, Zfand5, Zfhx2, Zfp423, Zkscan5, Zranb1, Zswim6

microRNA family: miR-217-5p (seed ACUGCAU)
Members: rno-miR-217-5p UACUGCAUCAGGAACUGACUGG
